A KEGG organism pathway
Organism: Helicoverpa armigera (cotton bollworm) (Eukaryotes > Animals > Insects > Lepidoptera)
The steps and any description are KEGG's general ones. This genome's genes are matched to them by orthology.

[Interactions and regulation (reference wiring, genes placed by orthology)]
LanA/LanB1/LanB2 activates mys.
110375333 [COL2A]/110383134 [COL9A] activates mys.
LanA/LanB1/LanB2 activates mys.
110375333 [COL2A]/110383134 [COL9A] activates mys.
LanA/LanB1/LanB2 activates mys.
Tsp activates mys.
LanA/LanB1/LanB2 activates mys.
Tsp activates mys.
110375333 [COL2A]/110383134 [COL9A] activates mys.
110375333 [COL2A]/110383134 [COL9A] activates mys.
LanA/LanB1/LanB2 activates the complex of mys + mew.
Tsp activates the complex of mys + 110369671 [ITGA4].
Tsp activates 110369669 [ITGAV].
Tsp group (Tsp, LanA, LanB1, LanB2, 110375333 [COL2A], 110383134 [COL9A]) activates the complex of mys + mew group (mew, if, 110369671 [ITGA4], 110382783 [ITGA9], 110369669 [ITGAV]).
The complex of mys + mew group activates jbug/cher, rhea, Vinc, Pax, Actn, 110377469 [FERMT2], the complex of parvin + stck + Ilk, Fak and Src64B.
Pax activates A1 group (A1, A3, A2, 110378449 [ACTB_G1], 135116671 [ACTB_G1]).
Vinc activates A1 group.
rhea activates A1 group.
jbug/cher activates A1 group.
The complex of parvin + stck + Ilk activates A1 group.
Actn activates A1 group.
Src64B activates Pi3K21B/Pi3K92E.
Pi3K21B/Pi3K92E indirectly activates Akt.
Akt activates TOR1/mTor by phosphorylation.
Fak activates Pi3K21B/Pi3K92E.
Ilk inhibits sgg by phosphorylation.
Ilk activates Akt by phosphorylation.
sgg inhibits arm by phosphorylation.
arm indirectly activates cycD/110378432 [CCND3].
Mtl/RhoL/110372021 [RAC1] indirectly activates A1 group.
Cdc42 indirectly activates A1 group.
110375556 [IGF1]/135117472 [IGF1]/110375215 [VEGFB] activates Egfr/Pvr/110369826 [IGF1R].
Egfr/Pvr/110369826 [IGF1R] binds dock.
dock binds stck.

[Genes]
Pi3K92E (110372682): phosphatidylinositol 4,5-bisphosphate 3-kinase catalytic subunit delta isoform [K00922; EC 2.7.1.153]
arm (110371505): catenin beta 1 [K02105]
Pi3K21B (110370679): phosphatidylinositol 3-kinase regulatory subunit gamma [K02649]
sgg (110384573): glycogen synthase kinase-3 beta isoform X1 [K03083; EC 2.7.11.26]
Egfr (110375773): epidermal growth factor receptor [K04361; EC 2.7.10.1]
110372021: ras-related protein Rac1 [K04392]
Mtl (110379553): ras-related C3 botulinum toxin substrate 1 [K04392]
RhoL (110383978): ras-like GTP-binding protein RhoL [K04392]
Cdc42 (110373859): cdc42 homolog [K04393]
jbug (110370243): filamin-A [K04437]
cher (110375042): filamin-A isoform X2 [K04437]
Akt (110369787): RAC serine/threonine-protein kinase [K04456; EC 2.7.11.1]
Tsp (110376123): LOW QUALITY PROTEIN: cartilage oligomeric matrix protein [K04659]
110369826: insulin-like growth factor 1 receptor [K05087; EC 2.7.10.1]
Pvr (110383235): FMS-like tyrosine kinase 1 [K05096; EC 2.7.10.1]
110375556: insulin-related peptide 1 [K05459]
135117472: insulin-related peptide 1-like [K05459]
LanB2 (110379470): laminin, gamma 1 [K05635]
LanB1 (110372331): laminin, beta 1 [K05636]
A1 (110378032): actin, muscle [K05692]
110378449: actin-A3b, cytoplasmic [K05692]
A3 (110378454): actin, cytoplasmic A3a [K05692]
A2 (110380876): actin, muscle-type A2 [K05692]
135116671: actin-5C [K05692]
Actn (110384521): alpha-actinin, sarcomeric isoform X1 [K05699]
Vinc (110372659): vinculin [K05700]
Src64B (110371981): tyrosine-protein kinase Src64B isoform X3 [K05704; EC 2.7.10.2]
mys (110369895): integrin beta-PS isoform X1 [K05719]
Fak (110379551): focal adhesion kinase 1 [K05725; EC 2.7.10.2]
Pax (110372705): paxillin [K05760]
LanA (110379473): laminin, alpha 3/5 [K06240]
rhea (110384622): talin [K06271]
Ilk (110373704): integrin-linked protein kinase [K06272; EC 2.7.11.1]
parvin (110374269): beta-parvin [K06275]
110369671: integrin alpha 4 [K06483]
110369669: integrin alpha-5 [K06487]
mew (110372870): integrin alpha 7 [K06583]
if (110369668): integrin alpha 8 [K06584]
110382783: integrin alpha 9 [K06585]
TOR1 (110375789): serine/threonine-protein kinase mTor isoform X2 [K07203; EC 2.7.11.1]
mTor (110375826): serine/threonine-protein kinase mTOR isoform X1 [K07203; EC 2.7.11.1]
110383134: collagen type IX alpha [K08131]
cycD (110372374): G1/S-specific cyclin-D2 [K10151]
110378432: G1/S-specific cyclin-D3 [K10152]
110375215: vascular endothelial growth factor B [K16858]
110377469: kindlin 2 [K17083]
110375333: collagen type II alpha [K19719]
dock (110381585): NCK adaptor protein 2 [K19862]
stck (110380423): LIM and senescent cell antigen-like-containing domain protein 1/2 [K23354]

The pathway described above: Integrin signaling - Helicoverpa armigera (cotton bollworm)
KEGG pathway haw04518
